# Protein biosynthesis > ribosome biogenesis > small ribosomal subunit (SSU)

Organism: Spirodela polyrhiza
Source: MapMan bin assignment (PLAZA 5.0)

Protein biosynthesis > ribosome biogenesis > small ribosomal subunit (SSU) > SSU proteome (74):
Spipo7G0036800, Spipo0G0059200, Spipo2G0064100, Spipo22G0033000, Spipo3G0003700, Spipo19G0016900, Spipo13G0004900, Spipo18G0022300, Spipo18G0032000, Spipo11G0010300, Spipo0G0054800, Spipo2G0039100, Spipo1G0089000, Spipo15G0005100, Spipo31G0013800, Spipo8G0060700, Spipo0G0169400, Spipo9G0068500, Spipo14G0057400, Spipo20G0008200, Spipo24G0010900, Spipo2G0012400, Spipo8G0040700, Spipo7G0067800, Spipo18G0006200,
Spipo9G0037500, Spipo0G0168800, Spipo19G0029200, Spipo24G0010300, Spipo24G0012200, Spipo4G0113400, Spipo6G0059200, Spipo6G0067300, Spipo2G0071400, Spipo14G0012800, Spipo3G0105200, Spipo5G0006300, Spipo4G0018500, Spipo3G0098600, Spipo1G0089400, Spipo2G0045500, Spipo10G0001300, Spipo31G0012900, Spipo11G0011500, Spipo13G0003800, Spipo9G0020700, Spipo9G0038400, Spipo2G0087900, Spipo0G0083900, Spipo27G0009000,
Spipo16G0051200, Spipo10G0054900, Spipo28G0025400, Spipo29G0022100, Spipo11G0007900, Spipo22G0012600, Spipo2G0099300, Spipo5G0018200, Spipo0G0096400, Spipo3G0108800, Spipo20G0033000, Spipo0G0004400, Spipo4G0001100, Spipo15G0001900, Spipo21G0028400, Spipo13G0040500, Spipo2G0064200, Spipo16G0004600, Spipo20G0002000, Spipo4G0022500, Spipo3G0107300, Spipo7G0056100, Spipo13G0009000, Spipo8G0038100

Protein biosynthesis > ribosome biogenesis > small ribosomal subunit (SSU) > SSU processome (28):
Spipo0G0081300 Spipo10G0001100 Spipo13G0048700 Spipo16G0011300 Spipo17G0000900 Spipo19G0016000 Spipo1G0025600 Spipo1G0054600 Spipo1G0061200 Spipo21G0036900 Spipo22G0000200 Spipo22G0013800 Spipo24G0001300 Spipo24G0030500 Spipo25G0016400 Spipo2G0081800 Spipo2G0096900 Spipo3G0010200 Spipo3G0024800 Spipo3G0107800 Spipo4G0083100 Spipo4G0101300 Spipo7G0028300 Spipo7G0066700 Spipo8G0005900
Spipo8G0026300 Spipo8G0065100 Spipo9G0011200

Identifier: 17.1.3
Parent bin: Protein biosynthesis > ribosome biogenesis
Child terms with annotated genes: Protein biosynthesis > ribosome biogenesis > small ribosomal subunit (SSU) > SSU proteome (74); Protein biosynthesis > ribosome biogenesis > small ribosomal subunit (SSU) > SSU processome (28)
